Organism: Oropetium thomaeum
Source: OthomaeumCyc enzyme list, placed on PMN pathways by enzyme name (computationally predicted pathway/genome database)

Reaction steps:
1. dehydroascorbate + 2 glutathione => L-ascorbate + glutathione disulfide (EC 1.8.5.1)
   enzyme: dehydroascorbate reductase, encoded by Oropetium_20150105_02488, Oropetium_20150105_27961, Oropetium_20150105_24105, Oropetium_20150105_15915, Oropetium_20150105_15343, Oropetium_20150105_18076, Oropetium_20150105_11659, Oropetium_20150105_03187
   follows step 4
2. 2 L-ascorbate + hydrogen peroxide + 2 H+ => 2 monodehydroascorbate radical + 2 H2O (EC 1.11.1.11)
   enzyme: L-ascorbate peroxidase, encoded by Oropetium_20150105_00964, Oropetium_20150105_11432, Oropetium_20150105_10110, Oropetium_20150105_24302, Oropetium_20150105_14548, Oropetium_20150105_14790, Oropetium_20150105_20864, Oropetium_20150105_10807
   follows step 3
3. H+ + 2 monodehydroascorbate radical + NADPH => 2 L-ascorbate + NADP+ + 2 H+ (EC 1.6.5)
   no enzyme is linked to this step in the database
4. 2 monodehydroascorbate radical => L-ascorbate + dehydroascorbate + 2 H+ (spontaneous)
   follows step 2

Genes (16): Oropetium_20150105_02488, Oropetium_20150105_27961, Oropetium_20150105_24105, Oropetium_20150105_15915, Oropetium_20150105_15343, Oropetium_20150105_18076, Oropetium_20150105_11659, Oropetium_20150105_03187, Oropetium_20150105_00964, Oropetium_20150105_11432, Oropetium_20150105_10110, Oropetium_20150105_24302, Oropetium_20150105_14548, Oropetium_20150105_14790, Oropetium_20150105_20864, Oropetium_20150105_10807

The pathway described above is: ascorbate glutathione cycle

Identifier: PWY-2261
Synonyms: hydrogen peroxide detoxification
Pathway class: Reactive Oxygen Species Degradation
Evidence in the reference record: computational

Summary (from the reference record of this pathway):
Many metabolic processes, including respiration, photosynthetic electron transport and oxidation of glycolate in photorespiration, generate active oxygen species such as singleton oxygen and hydrogen peroxide. The toxic singleton oxygen and hydrogen peroxide can damage membrane lipids and certain enzymes and thus interrupt the cell function. The ascorbate-glutathione cycle scavenges hydrogen peroxide. In this cycle, ascorbate and glutathione are not consumed. They transfer reducing power from NADPH and reduce hydrogen peroxide to H2O. Hydrogen peroxide is reduced to H2O by ascorbate peroxidase using ascorbate, which generates monodehydroascorbate. Monodehydroascorbate is a radical. It can be reduced to ascorbate by monodehydroascorbate reductase. If not reduced rapidly, monodehydroascorbate is disproportionated into ascorbate and dehydroascorbate. Dehydroascorbate is reduced to ascorbate by dehydroascorbate reductase using reduced glutathione as the reducing agent. Oxidized glutathione is in-turn reduced by glutathione reductase using NADPH. The ascorbate-glutathione cycle presents in at least four different subcellular locations including the cytosol, chloroplast, mitochondrion and peroxisome. Studies of the Arabidopsis enzymes of the pathway show that the same set of enzymes, including ascorbate peroxidase, monodehydroascorbate reductase and glutathione reductase, are dual targeted to chloroplast and mitochondrion[PMID 12954611].
